Organism: Diplocarpon coronariae. Proteins placed by automatic annotation (unreviewed entries).

Other members. Genes: B2J93_8272 (A0A218YSK8)

Pathway: xylan degradation (glycan degradation) in Diplocarpon coronariae.
